Transport, extracellular in Methylomonas methanica MC09
Subsystem of EMBL GEMs Methylomonas methanica MC09, a genome-scale metabolic model of Methylomonas methanica MC09. It holds 23 reactions and 12 genes.
The model file names no subsystems; reactions are grouped by the subsystem or pathway that their identifiers have in BiGG, VMH, KEGG or MetaCyc, so a group may be only a fragment of its pathway.

1. Acetaldehyde reversible transport (ACALDt)
   Acetaldehyde [extracellular space] <=> Acetaldehyde [cytosol]
   Genes: none (spontaneous)

2. L alanine reversible transport via proton symport (ALAt2r)
   L-Alanine [extracellular space] + H+ [extracellular space] <=> L-Alanine [cytosol] + H+ [cytosol]
   Genes: WP_013817392.1

3. Alanine-Sodium symporter (ALAt4)
   L-Alanine [extracellular space] + Sodium [extracellular space] => L-Alanine [cytosol] + Sodium [cytosol]
   Genes: WP_013817392.1

4. Aspartate transport via proton symport (2 H) (ASPt2_2)
   L-Aspartate [extracellular space] + 2 H+ [extracellular space] => L-Aspartate [cytosol] + 2 H+ [cytosol]
   Genes: WP_013819768.1

5. Benzoate transport (diffusion) (BZt)
   Benzoate [extracellular space] <=> Benzoate [cytosol]
   Genes: none (spontaneous)

6. CO2 transporter via diffusion (CO2t)
   CO2 [extracellular space] <=> CO2 [cytosol]
   Genes: none (spontaneous)

7. Deoxyribose transport via ABC system (DRIBabc)
   ATP [cytosol] + H2O [cytosol] + Deoxyribose [extracellular space] => ADP [cytosol] + H+ [cytosol] + Phosphate [cytosol] + Deoxyribose [cytosol]

8. Ethanolamine transport via diffusion  extracellular (ETHAt)
   Ethanolamine [extracellular space] <=> Ethanolamine [cytosol]
   Genes: WP_013816763.1

9. Fumarate transport via proton symport (2 H) (FUMt2_2)
   Fumarate [extracellular space] + 2 H+ [extracellular space] => Fumarate [cytosol] + 2 H+ [cytosol]
   Genes: WP_013819768.1

10. D-glucose transport in via proton symport (GLCt2)
   D-Glucose [extracellular space] + H+ [extracellular space] => D-Glucose [cytosol] + H+ [cytosol]
   Genes: WP_013820185.1

11. Glycine reversible transport via proton symport (GLYt2r)
   Glycine [extracellular space] + H+ [extracellular space] <=> Glycine [cytosol] + H+ [cytosol]
   Genes: WP_013817392.1

12. H2O transport via diffusion (H2Ot)
   H2O [extracellular space] <=> H2O [cytosol]
   Genes: WP_013817267.1 (can also be spontaneous)

13. H2St
   Hydrogen sulfide [extracellular space] <=> Hydrogen sulfide [cytosol]
   Genes: none (spontaneous)

14. Potassium reversible transport  via proton symport (Kt2r)
   H+ [extracellular space] + Potassium [extracellular space] => H+ [cytosol] + Potassium [cytosol]
   Genes: WP_013818052.1 or WP_013818500.1 or WP_013819728.1 or WP_013820677.1

15. Lactose transport via proton symport (LCTSt)
   H+ [extracellular space] + Lactose [extracellular space] <=> H+ [cytosol] + Lactose [cytosol]

16. Malate transport via proton symport (2 H) (MALt2_2)
   2 H+ [extracellular space] + L-Malate [extracellular space] => 2 H+ [cytosol] + L-Malate [cytosol]
   Genes: WP_013819768.1

17. Sodium proton antiporter  HNA is 11 (NAt3_1)
   Sodium [cytosol] + H+ [extracellular space] => H+ [cytosol] + Sodium [extracellular space]
   Genes: WP_013819674.1

18. Ammonia reversible transport (NH4t)
   Ammonium [extracellular space] <=> Ammonium [cytosol]
   Genes: WP_013819547.1 (can also be spontaneous)

19. O2 transport  diffusion (O2t)
   O2 [extracellular space] <=> O2 [cytosol]
   Genes: none (spontaneous)

20. Spermidine transport out via proton antiport (SPMDt3)
   Spermidine [cytosol] + H+ [extracellular space] => H+ [cytosol] + Spermidine [extracellular space]
   Genes: WP_041363801.1

21. Succinate transport via proton symport (2 H) (SUCCt2_2)
   2 H+ [extracellular space] + Succinate [extracellular space] => 2 H+ [cytosol] + Succinate [cytosol]
   Genes: WP_013819768.1

22. Urea transport via facilitate diffusion (UREAt)
   Urea [extracellular space] <=> Urea [cytosol]

23. Xanthosine transport in via proton symport (XTSNt2)
   H+ [extracellular space] + Xanthosine [extracellular space] <=> H+ [cytosol] + Xanthosine [cytosol]

Genes: WP_013817392.1, WP_013819768.1, WP_013816763.1, WP_013820185.1, WP_013817267.1, WP_013818052.1, WP_013818500.1, WP_013819728.1, WP_013820677.1, WP_013819674.1, WP_013819547.1, WP_041363801.1